L-kynurenine degradation in Fonsecaea nubica

Class: Amino-acid degradation. Proteins placed by automatic annotation (unreviewed entries).

Sub-pathway: L-alanine and anthranilate from L-kynurenine
Step 1 of 1: kynureninase (EC 3.7.1.3). Genes: BNA5 (AYO20_01219, A0A178DB02)
  3-hydroxy-L-kynurenine + H2O = 3-hydroxyanthranilate + L-alanine + H(+) [RHEA:25143]
  L-kynurenine + H2O = anthranilate + L-alanine + H(+) [RHEA:16813]
